Fructose and mannose metabolism - Nocardioides faecalis
KEGG pathway nfc00051
Organism: Nocardioides faecalis (Prokaryotes > Bacteria > Actinomycetota > Nocardioides)
The steps and any description are KEGG's general ones. This genome's genes are matched to them by orthology.
Class: Metabolism > Carbohydrate metabolism

GDP-Man biosynthesis, Fru-6P => GDP-Man (module M01000, complete in this genome):
(1) D-Fructose 6-phosphate <=> D-Mannose 6-phosphate. D-Mannose 6-phosphate <=> D-Fructose 6-phosphate (R00772, EC 5.3.1.8). Catalysed by mannose-6-phosphate isomerase: manA (KG111_15555).
(2) D-Mannose 6-phosphate <=> D-Mannose 1-phosphate (R01818, EC 5.4.2.8). Catalysed by phosphomannomutase: KG111_03720, KG111_04175.
(3) D-Mannose 1-phosphate => GDP-mannose. GTP + D-Mannose 1-phosphate <=> Diphosphate + GDP-mannose (R00885, EC 2.7.7.13). Catalysed by mannose-1-phosphate guanylyltransferase: KG111_04130.

Further reactions:
GDP-mannose => GDP-4-dehydro-6-deoxy-D-mannose. GDP-mannose <=> GDP-4-dehydro-6-deoxy-D-mannose + H2O (R00888, EC 4.2.1.47). Catalysed by GDPmannose 4,6-dehydratase: gmd (KG111_15725).
D-Fructose => D-Fructose 6-phosphate. ATP + D-Fructose <=> ADP + D-Fructose 6-phosphate (R00760, EC 2.7.1.4). Catalysed by fructokinase: KG111_14895.
D-Fructose 6-phosphate => D-Fructose 1,6-bisphosphate. ATP + D-Fructose 6-phosphate <=> ADP + D-Fructose 1,6-bisphosphate (R00756, EC 2.7.1.11). Catalysed by ATP-dependent phosphofructokinase / diphosphate-dependent phosphofructokinase: KG111_10985.
D-Fructose 1,6-bisphosphate => D-Fructose 6-phosphate. D-Fructose 1,6-bisphosphate + H2O <=> D-Fructose 6-phosphate + Orthophosphate (R00762, EC 3.1.3.11). Catalysed by fructose-1,6-bisphosphatase II: glpX (KG111_14935).
D-Fructose 6-phosphate <=> D-Fructose 1,6-bisphosphate. Diphosphate + D-Fructose 6-phosphate <=> Orthophosphate + D-Fructose 1,6-bisphosphate (R00764, EC 2.7.1.90). Catalysed by ATP-dependent phosphofructokinase / diphosphate-dependent phosphofructokinase: KG111_10985.
D-Fructose 1,6-bisphosphate <=> D-Glyceraldehyde 3-phosphate. D-Fructose 1,6-bisphosphate <=> Glycerone phosphate + D-Glyceraldehyde 3-phosphate (R01068, EC 4.1.2.13). Catalysed by fructose-bisphosphate aldolase, class II: fbaA (KG111_16275).
D-Glyceraldehyde 3-phosphate <=> Glycerone phosphate (R01015, EC 5.3.1.1). Catalysed by triosephosphate isomerase (TIM): tpiA (KG111_08720).
D-Fructose 1-phosphate <=> Glycerone phosphate + D-Glyceraldehyde (R02568, EC 4.1.2.13). Catalysed by fructose-bisphosphate aldolase, class II: fbaA.
alpha-D-Glucose <=> D-Fructose (R00878, EC 5.3.1.5). Catalysed by xylose isomerase: xylA (KG111_14600).
D-Allose 6-phosphate <=> D-Allulose 6-phosphate (R09030, EC 5.3.1.6). Catalysed by ribose 5-phosphate isomerase B: KG111_03840.

Modules complete in this genome:
GDP-Man biosynthesis, Fru-6P => GDP-Man (M01000)
